# DNA > unspecified;misc > UDP glucosyl and glucoronyl transferases;cell wall > hemicellulose synthesis

Organism: Chlamydomonas reinhardtii
Source: MapMan bin assignment (MapMan 3, JGI v5.5)

DNA > unspecified;misc > UDP glucosyl and glucoronyl transferases;cell wall > hemicellulose synthesis > glucuronoxylan (1):
CHLRE_06g278220v5

Parent bin: DNA > unspecified;misc > UDP glucosyl and glucoronyl transferases;cell wall
Child terms with annotated genes: DNA > unspecified;misc > UDP glucosyl and glucoronyl transferases;cell wall > hemicellulose synthesis > glucuronoxylan (1)
